D-tagatose 6-phosphate degradation in Alkalibacterium thalassium

Class: Carbohydrate metabolism. Proteins placed by automatic annotation (unreviewed entries).

Sub-pathway: D-glyceraldehyde 3-phosphate and glycerone phosphate from D-tagatose 6-phosphate
Step 1 of 2: tagatose-6-phosphate kinase (EC 2.7.1.144). Genes: SAMN04488098_10364 (A0A1G9CKN6)
  D-tagatofuranose 6-phosphate + ATP = D-tagatofuranose 1,6-bisphosphate + ADP + H(+) [RHEA:12420]
